S-adenosyl-L-methionine biosynthesis in Alkaliphilus pronyensis

Class: Amino-acid biosynthesis. Proteins placed by automatic annotation (unreviewed entries).

Sub-pathway: S-adenosyl-L-methionine from L-methionine
Step 1 of 1: methionine adenosyltransferase (EC 2.5.1.6). Genes: metK (F8154_00580, A0A6I0FH61)
  L-methionine + ATP + H2O = S-adenosyl-L-methionine + phosphate + diphosphate [RHEA:21080]
